# Protein homeostasis > proteolysis > metallopeptidase activities > carboxypeptidase activities > M28-class carboxypeptidase

Organism: Carica papaya
Source: MapMan bin assignment (PLAZA 5.0)

Genes assigned to this bin (4):
Cpa.g.c39329, Cpa.g.sc222.2, Cpa.g.sc43.41, Cpa.g.sc53.84

Identifier: 19.4.5.7.3
Parent bin: Protein homeostasis > proteolysis > metallopeptidase activities > carboxypeptidase activities
